Pathway: Benzoate degradation - Flavobacterium arcticum
KEGG pathway fat00362
Organism: Flavobacterium arcticum (Prokaryotes > Bacteria > Bacteroidota > Flavobacterium)
The steps and any description are KEGG's general ones. This genome's genes are matched to them by orthology.
Class: Metabolism > Xenobiotics biodegradation and metabolism

Reactions
Cyclohexane-1-carboxylate => trans-4-Hydroxycyclohexanecarboxylate. Cyclohexane-1-carboxylate + 2 Reduced ferredoxin + Oxygen + 2 H+ <=> trans-4-Hydroxycyclohexanecarboxylate + 2 Oxidized ferredoxin + H2O (R13327, EC 1.14.15.40). Catalysed by ferredoxin, 2Fe-2S: DVK85_04025.
3-Oxoadipyl-CoA => Succinyl-CoA + Acetyl-CoA. Succinyl-CoA + Acetyl-CoA <=> CoA + 3-Oxoadipyl-CoA (R00829, EC 2.3.1.16). Catalysed by acetyl-CoA acyltransferase: DVK85_12725.
4-Hydroxybenzoyl-CoA => 4-Hydroxybenzoate. 4-Hydroxybenzoyl-CoA + H2O <=> 4-Hydroxybenzoate + CoA (R01301, EC 3.1.2.23). Catalysed by 4-hydroxybenzoyl-CoA thioesterase: DVK85_10685.
3-Hydroxypimeloyl-CoA => 3-Oxopimeloyl-CoA. 3-Hydroxypimeloyl-CoA + NAD+ <=> 3-Oxopimeloyl-CoA + NADH + H+ (R05305, EC 1.1.1.35). Catalysed by 3-hydroxyacyl-CoA dehydrogenase: DVK85_12720.
3-Oxopimeloyl-CoA => Glutaryl-CoA. 3-Oxopimeloyl-CoA + CoA <=> Glutaryl-CoA + Acetyl-CoA (R05586, EC 2.3.1.16). Catalysed by acetyl-CoA acyltransferase: DVK85_12725.
Glutaryl-CoA => Crotonoyl-CoA. Glutaryl-CoA + Electron-transferring flavoprotein <=> Crotonoyl-CoA + Reduced electron-transferring flavoprotein + CO2 (R02488, EC 1.3.8.6). Catalysed by glutaryl-CoA dehydrogenase: DVK85_04010.
(S)-3-Hydroxybutanoyl-CoA => Acetoacetyl-CoA. (S)-3-Hydroxybutanoyl-CoA + NADP+ <=> Acetoacetyl-CoA + NADPH + H+ (R01976, EC 1.1.1.157). Catalysed by 3-hydroxybutyryl-CoA dehydrogenase: DVK85_08920.
Acetoacetyl-CoA => Acetyl-CoA. 2 Acetyl-CoA <=> CoA + Acetoacetyl-CoA (R00238, EC 2.3.1.16, 2.3.1.9). Catalysed by acetyl-CoA C-acetyltransferase: DVK85_11420; acetyl-CoA acyltransferase: DVK85_12725.
